Lipopolysaccharide biosynthesis - Thioalkalivibrio sp. K90mix
KEGG pathway tkm00540
Organism: Thioalkalivibrio sp. K90mix (Prokaryotes > Bacteria > other Gammaproteobacteria > Thioalkalivibrio)
Projected from a reference pathway through KEGG orthologs, so not all of it need apply to this organism.
Class: Metabolism > Glycan biosynthesis and metabolism

Lipopolysaccharide (LPS) is the major component of the outer membrane of Gram-negative bacteria consisting of three domains: a hydrophobic anchor called lipid A, a non-repeating core oligosaccharide (OS) and a repetitive glycan polymer called O-antigen or O-polysaccharide (O-PS). The enzymes for the biosynthesis of lipid A are well conserved among Gram-negative bacterial species. The core OS connecting lipid A with O-antigen is divided into inner and outer parts. Five core types, K-12 and R1-R4, are identified in Escherichia coli, with the common inner part composed of Kdo (ketodeoxyoctulosonic acid) and Hep (heptose) residues and the outer part made of various sugar residues. O-antigen is the most variable part used for serotyping of pathogenic Escherichia coli, where about 170 types are known. All three domains are involved in toxicity, pathogenicity, antimicrobial resistance and other activities.

KDO2-lipid A biosynthesis, Raetz pathway, LpxL-LpxM type (module M00060, partly present):
Step 1: UDP-N-acetyl-alpha-D-glucosamine => UDP-3-O-(3-hydroxytetradecanoyl)-N-acetylglucosamine. (3R)-3-Hydroxytetradecanoyl-[acyl-carrier protein] + UDP-N-acetyl-alpha-D-glucosamine <=> Acyl-carrier protein + UDP-3-O-(3-hydroxytetradecanoyl)-N-acetylglucosamine (R04567, EC 2.3.1.129). Catalysed by UDP-N-acetylglucosamine acyltransferase: TK90_1485.
Step 2: UDP-3-O-(3-hydroxytetradecanoyl)-N-acetylglucosamine => UDP-3-O-(3-hydroxytetradecanoyl)-D-glucosamine. UDP-3-O-(3-hydroxytetradecanoyl)-N-acetylglucosamine + H2O <=> UDP-3-O-(3-hydroxytetradecanoyl)-D-glucosamine + Acetate (R04587, EC 3.5.1.108). Catalysed by UDP-3-O-[3-hydroxymyristoyl] N-acetylglucosamine deacetylase: TK90_2194.
Step 3: UDP-3-O-(3-hydroxytetradecanoyl)-D-glucosamine => UDP-2,3-bis(3-hydroxytetradecanoyl)glucosamine. UDP-3-O-(3-hydroxytetradecanoyl)-D-glucosamine + (3R)-3-Hydroxytetradecanoyl-[acyl-carrier protein] <=> UDP-2,3-bis(3-hydroxytetradecanoyl)glucosamine + Acyl-carrier protein (R04550, EC 2.3.1.191). Catalysed by UDP-3-O-[3-hydroxymyristoyl] glucosamine N-acyltransferase: TK90_1487.
Step 4: UDP-2,3-bis(3-hydroxytetradecanoyl)glucosamine => Lipid X. UDP-2,3-bis(3-hydroxytetradecanoyl)glucosamine + H2O <=> UMP + Lipid X (R04549, EC 3.6.1.54). Catalysed by UDP-2,3-diacylglucosamine hydrolase: TK90_1918.
Step 5: UDP-2,3-bis(3-hydroxytetradecanoyl)glucosamine + Lipid X => Lipid A disaccharide. UDP-2,3-bis(3-hydroxytetradecanoyl)glucosamine + Lipid X <=> UDP + Lipid A disaccharide (R04606, EC 2.4.1.182). Catalysed by lipid-A-disaccharide synthase: TK90_1484.
Step 6: Lipid A disaccharide => 2,3,2'3'-Tetrakis(3-hydroxytetradecanoyl)-D-glucosaminyl-1,6-beta-D-glucosamine 1,4'-bisphosphate. ATP + Lipid A disaccharide <=> ADP + 2,3,2'3'-Tetrakis(3-hydroxytetradecanoyl)-D-glucosaminyl-1,6-beta-D-glucosamine 1,4'-bisphosphate (R04657, EC 2.7.1.130). Catalysed by tetraacyldisaccharide 4'-kinase: TK90_0594.
Step 7: 2,3,2'3'-Tetrakis(3-hydroxytetradecanoyl)-D-glucosaminyl-1,6-beta-D-glucosamine 1,4'-bisphosphate => 3-Deoxy-D-manno-octulosonyl-lipid IV(A). 2,3,2'3'-Tetrakis(3-hydroxytetradecanoyl)-D-glucosaminyl-1,6-beta-D-glucosamine 1,4'-bisphosphate + CMP-3-deoxy-D-manno-octulosonate <=> 3-Deoxy-D-manno-octulosonyl-lipid IV(A) + CMP (R04658, EC 2.4.99.12). Catalysed by 3-deoxy-D-manno-octulosonic-acid transferase: TK90_0323.
Step 8: 3-Deoxy-D-manno-octulosonyl-lipid IV(A) => KDO2-lipid IVA. 3-Deoxy-D-manno-octulosonyl-lipid IV(A) + CMP-3-deoxy-D-manno-octulosonate <=> KDO2-lipid IVA + CMP (R05074, EC 2.4.99.13). Catalysed by 3-deoxy-D-manno-octulosonic-acid transferase: TK90_0323.
Step 9: KDO2-lipid IVA => Lauroyl-KDO2-lipid IV(A). Dodecanoyl-[acyl-carrier protein] + KDO2-lipid IVA <=> Lauroyl-KDO2-lipid IV(A) + Acyl-carrier protein (R05146, EC 2.3.1.241). Catalysed by Kdo2-lipid IVA lauroyltransferase/acyltransferase: TK90_2578, TK90_0308, TK90_2264.
Step 10: Lauroyl-KDO2-lipid IV(A) => KDO2-lipid A. Reaction R05075. No gene is listed for this step.

Further reactions:
* 4'-Dephosphorylated 1-PEtN-KDO-lipid A => H. pylori KDO-lipid A. 4'-Dephosphorylated 1-PEtN-KDO-lipid A + H2O <=> H. pylori KDO-lipid A + (R)-3-(Tetradecanoyloxy)hexadecanoic acid (R12204, EC 3.1.1.-). Catalysed by lipid A 3-O-deacylase: TK90_2256.
* 3-Deoxy-D-manno-octulosonyl-lipid IV(A) => 4-O-Phospho-alpha-Kdo-(2->6)-lipid IVA. 3-Deoxy-D-manno-octulosonyl-lipid IV(A) + ATP <=> 4-O-Phospho-alpha-Kdo-(2->6)-lipid IVA + ADP (R09767, EC 2.7.1.166). Catalysed by 3-deoxy-D-manno-octulosonic acid kinase: TK90_0306.
* KDO2-lipid A => 3'-O-Deacylated KDO2-lipid A. KDO2-lipid A + H2O <=> 3'-O-Deacylated KDO2-lipid A + (R)-3-(Tetradecanoyloxy)tetradecanoic acid (R12196, EC 3.1.1.-). Catalysed by lipid A 3-O-deacylase: TK90_2256.
* D-Arabinose 5-phosphate => 3-Deoxy-D-manno-octulosonate 8-phosphate. 3-Deoxy-D-manno-octulosonate 8-phosphate + Orthophosphate <=> Phosphoenolpyruvate + D-Arabinose 5-phosphate + H2O (R03254, EC 2.5.1.55). Catalysed by 2-dehydro-3-deoxyphosphooctonate aldolase (KDO 8-P synthase): TK90_1471.
* 3-Deoxy-D-manno-octulosonate 8-phosphate => 3-Deoxy-D-manno-octulosonate. 3-Deoxy-D-manno-octulosonate 8-phosphate + H2O <=> 3-Deoxy-D-manno-octulosonate + Orthophosphate (R03350, EC 3.1.3.45). Catalysed by 3-deoxy-D-manno-octulosonate 8-phosphate phosphatase (KDO 8-P phosphatase): TK90_0366.
* 3-Deoxy-D-manno-octulosonate => CMP-3-deoxy-D-manno-octulosonate. CTP + 3-Deoxy-D-manno-octulosonate <=> Diphosphate + CMP-3-deoxy-D-manno-octulosonate (R03351, EC 2.7.7.38). Catalysed by 3-deoxy-manno-octulosonate cytidylyltransferase (CMP-KDO synthetase): TK90_0596.
* Sedoheptulose 7-phosphate <=> D-glycero-beta-D-manno-Heptose 7-phosphate (R05645, EC 5.3.1.28). Catalysed by D-sedoheptulose 7-phosphate isomerase: TK90_0321.
* D-glycero-beta-D-manno-Heptose 7-phosphate => D-glycero-beta-D-manno-Heptose 1,7-bisphosphate. ATP + D-glycero-beta-D-manno-Heptose 7-phosphate <=> ADP + D-glycero-beta-D-manno-Heptose 1,7-bisphosphate (R05646, EC 2.7.1.167). Catalysed by D-beta-D-heptose 7-phosphate kinase / D-beta-D-heptose 1-phosphate adenosyltransferase: TK90_0303.
* D-glycero-beta-D-manno-Heptose 1,7-bisphosphate => D-glycero-beta-D-manno-Heptose 1-phosphate. D-glycero-beta-D-manno-Heptose 1,7-bisphosphate + H2O <=> D-glycero-beta-D-manno-Heptose 1-phosphate + Orthophosphate (R05647, EC 3.1.3.82). Catalysed by D-glycero-D-manno-heptose 1,7-bisphosphate phosphatase: TK90_0322.
* D-glycero-beta-D-manno-Heptose 1-phosphate => ADP-D-glycero-beta-D-manno-heptose. ATP + D-glycero-beta-D-manno-Heptose 1-phosphate <=> Diphosphate + ADP-D-glycero-beta-D-manno-heptose (R05644, EC 2.7.7.70). Catalysed by D-beta-D-heptose 7-phosphate kinase / D-beta-D-heptose 1-phosphate adenosyltransferase: TK90_0303.
* ADP-D-glycero-beta-D-manno-heptose <=> ADP-L-glycero-beta-D-manno-heptose (R05176, EC 5.1.3.20). Catalysed by ADP-L-glycero-D-manno-heptose 6-epimerase: TK90_0304.
* Sedoheptulose 7-phosphate <=> D-glycero-alpha-D-manno-Heptose 7-phosphate (R09769, EC 5.3.1.28). Catalysed by D-sedoheptulose 7-phosphate isomerase: TK90_0321.
* D-glycero-alpha-D-manno-Heptose 1,7-bisphosphate => D-glycero-alpha-D-manno-Heptose 1-phosphate. D-glycero-alpha-D-manno-Heptose 1,7-bisphosphate + H2O <=> D-glycero-alpha-D-manno-Heptose 1-phosphate + Orthophosphate (R09771, EC 3.1.3.83). Catalysed by D-glycero-D-manno-heptose 1,7-bisphosphate phosphatase: TK90_0322.
* Octadecanoyl-[acyl-carrier protein] + H. pylori KDO2-lipid IVA <=> Stearoyl-KDO2-lipid IVA + Acyl-carrier protein (R12193, EC 2.3.1.-). Catalysed by Kdo2-lipid IVA lauroyltransferase/acyltransferase: TK90_2578, TK90_0308, TK90_2264.
* D-Arabinose 5-phosphate <=> D-Ribulose 5-phosphate (R01530, EC 5.3.1.13). Catalysed by arabinose-5-phosphate isomerase: TK90_0365.
* 3-Deoxy-D-manno-octulosonyl-lipid IV(A) + CMP-3-deoxy-D-manno-octulosonate <=> Di[3-deoxy-D-manno-octulosonyl]-lipid IV(A) + CMP (R06285, EC 2.4.99.13). Catalysed by 3-deoxy-D-manno-octulosonic-acid transferase: TK90_0323.

Other genes on the map:
* TK90_0320: lipopolysaccharide heptosyltransferase II [K02843; EC 2.4.99.24]
* TK90_0318: lipopolysaccharide kinase [K02848; EC 2.7.1.235]
* TK90_0315: glycosyl transferase family 9 [K02849; EC 2.4.99.25]
* TK90_0319: glycosyl transferase group 1 [K02844; EC 2.4.1.-]
